MapMan bin: Protein biosynthesis > ribosome biogenesis > large ribosomal subunit (LSU) > LSU proteome > component RPL12
Species: Sorghum bicolor
Database: MapMan bin assignment (PLAZA 5.0)
Identifier: 17.1.2.1.12
Parent bin: Protein biosynthesis > ribosome biogenesis > large ribosomal subunit (LSU) > LSU proteome

Genes assigned to this bin (3):
- LOC8071107 (60S ribosomal protein L12-1)
- LOC8072021 (60S ribosomal protein L12-1)
- LOC8073879 (60S ribosomal protein L12-1)
